Organism: Ciceribacter ferrooxidans. Proteins placed by automatic annotation (unreviewed entries).

Other members. Genes: treZ (EUU22_00800, A0A4Q2TYT6)

Pathway: trehalose biosynthesis (glycan biosynthesis) in Ciceribacter ferrooxidans.
